# Lysine biosynthesis - Candidatus Woesebacteria bacterium GW2011_GWF1_31_35
KEGG pathway wba00300
Organism: Candidatus Woesebacteria bacterium GW2011_GWF1_31_35 (Prokaryotes > Bacteria > Bacteria incertae sedis > Bacteria candidate phyla)
Genes are placed on KEGG's reference pathway by orthology. The organism may not use every step.
Class: Metabolism > Amino acid metabolism

## Reactions
meso-2,6-Diaminoheptanedioate => UDP-N-acetylmuramoyl-L-alanyl-gamma-D-glutamyl-meso-2,6-diaminopimelate. ATP + UDP-N-acetylmuramoyl-L-alanyl-D-glutamate + meso-2,6-Diaminoheptanedioate <=> ADP + Orthophosphate + UDP-N-acetylmuramoyl-L-alanyl-gamma-D-glutamyl-meso-2,6-diaminopimelate (R02788, EC 6.3.2.13). Catalysed by UDP-N-acetylmuramoyl-L-alanyl-D-glutamate--2,6-diaminopimelate ligase: UR17_C0001G0883.
UDP-N-acetylmuramoyl-L-alanyl-gamma-D-glutamyl-meso-2,6-diaminopimelate => UDP-N-acetylmuramoyl-L-alanyl-D-glutamyl-6-carboxy-L-lysyl-D-alanyl-D-alanine. ATP + UDP-N-acetylmuramoyl-L-alanyl-gamma-D-glutamyl-meso-2,6-diaminopimelate + D-Alanyl-D-alanine <=> ADP + Orthophosphate + UDP-N-acetylmuramoyl-L-alanyl-D-glutamyl-6-carboxy-L-lysyl-D-alanyl-D-alanine (R04617, EC 6.3.2.10). Catalysed by UDP-N-acetylmuramoyl-tripeptide--D-alanyl-D-alanine ligase: UR17_C0001G0877.

## Compounds on the reference map, across all species
Acetyl-CoA; 2-Oxoglutarate; L-Lysine; L-Aspartate; L-Homoserine; 2-Oxoadipate; L-Aspartate 4-semialdehyde; N6-(L-1,3-Dicarboxypropyl)-L-lysine; LL-2,6-Diaminoheptanedioate; meso-2,6-Diaminoheptanedioate; L-2-Aminoadipate; (R)-2-Hydroxybutane-1,2,4-tricarboxylate; 4-Phospho-L-aspartate; L-2-Amino-6-oxoheptanedioate; 2,3,4,5-Tetrahydrodipicolinate; (Z)-But-1-ene-1,2,4-tricarboxylate; L-2-Aminoadipate 6-semialdehyde; N6-Acetyl-LL-2,6-diaminoheptanedioate; N-Succinyl-LL-2,6-diaminoheptanedioate; N-Succinyl-2-L-amino-6-oxoheptanedioate; UDP-N-acetylmuramoyl-L-alanyl-gamma-D-glutamyl-meso-2,6-diaminopimelate; UDP-N-acetylmuramoyl-L-alanyl-D-glutamyl-6-carboxy-L-lysyl-D-alanyl-D-alanine; alpha-Aminoadipoyl-S-acyl enzyme; N-Acetyl-L-2-amino-6-oxopimelate; L-2-Aminoadipate adenylate; Homoisocitrate; L-Pyrrolysine; LysW-gamma-L-alpha-aminoadipate; LysW-gamma-L-alpha-aminoadipyl 6-phosphate; LysW-gamma-L-alpha-aminoadipate 6-semialdehyde; LysW-gamma-L-lysine; (2S,4S)-4-Hydroxy-2,3,4,5-tetrahydrodipicolinate; (2R,3R)-3-Methylornithine; (2R,3R)-3-Methylornithinyl-N6-lysine; (2R,3R)-3-Methylglutamyl-5-semialdehyde-N6-lysine

## Related pathways
Glycolysis / Gluconeogenesis; Alanine, aspartate and glutamate metabolism; Glycine, serine and threonine metabolism; Peptidoglycan biosynthesis; Pyruvate metabolism
